Lipopolysaccharide biosynthesis in Sphaerotilus hippei

Class: Bacterial outer membrane biogenesis. Proteins placed by automatic annotation (unreviewed entries).

Member: 3-deoxy-8-phosphooctulonate synthase (EC 2.5.1.55). Genes: kdsA (C7444_107132, A0A318H4T7)
  D-arabinose 5-phosphate + phosphoenolpyruvate + H2O = 3-deoxy-alpha-D-manno-2-octulosonate-8-phosphate + phosphate [RHEA:14053]
